DUMP biosynthesis in Streptomyces luteoverticillatus

Class: Pyrimidine metabolism. Proteins placed by automatic annotation (unreviewed entries).

Sub-pathway: dUMP from dCTP
Step 1 of 1: dCTP deaminase (dUMP-forming) (EC 3.5.4.30). Genes: dcd (EKH77_15400, A0A3Q9FUK3)
  dCTP + 2 H2O = dUMP + NH4(+) + diphosphate [RHEA:19205]

Sub-pathway: dUMP from dCTP (dUTP route)
Step 2 of 2: dUTP diphosphatase (EC 3.6.1.23). Genes: dut (EKH77_24505, A0A3Q9G1W3)
  dUTP + H2O = dUMP + diphosphate + H(+) [RHEA:10248]
